A KEGG organism pathway
Organism: Lacticaseibacillus paracasei BL23 (Prokaryotes > Bacteria > Bacilli > Lacticaseibacillus)
Genes are placed on KEGG's reference pathway by orthology. The organism may not use every step.

[Reactions]
di-trans,poly-cis-Undecaprenyl diphosphate => di-trans,poly-cis-Undecaprenyl phosphate. di-trans,poly-cis-Undecaprenyl diphosphate + H2O <=> di-trans,poly-cis-Undecaprenyl phosphate + Orthophosphate (R05627, EC 3.6.1.27). Catalysed by undecaprenyl-diphosphatase: uppP (LCABL_10200).
D-Alanine + (DAG)1 (Glc)2 (GlcNAc)1 (Gro)2 (*)1 (P)2 => (Ala)1 (DAG)1 (Glc)2 (GlcNAc)1 (Gro)2 (*)1 (P)2. ATP + D-Alanine + G13185 <=> AMP + Diphosphate + G13186 (R12812, EC 6.1.1.13). Catalysed by D-alanine--poly(phosphoribitol) ligase subunit 1: dltA (LCABL_08550); membrane protein involved in D-alanine export: dltB (LCABL_08560); D-alanine transfer protein: dltD (LCABL_08580); D-alanine--poly(phosphoribitol) ligase subunit 2: dltC (LCABL_08570).
D-Alanine + (DAG)1 (Gal)2 (Glc)1 (Gro)2 (*)1 (P)2 => (Ala)1 (DAG)1 (Gal)2 (Glc)1 (Gro)2 (*)1 (P)2. ATP + D-Alanine + G13192 <=> AMP + Diphosphate + G13193 (R12904, EC 6.1.1.13). Catalysed by D-alanine--poly(phosphoribitol) ligase subunit 1: dltA; membrane protein involved in D-alanine export: dltB; D-alanine transfer protein: dltD; D-alanine--poly(phosphoribitol) ligase subunit 2: dltC.
PolyGroP-WTA + UDP-D-glucose => alpha-Glycosylated WTA. n UDP-D-glucose + PolyGroP-WTA <=> n UDP + alpha-Glycosylated WTA (R12862, EC 2.4.1.52). Catalysed by poly(glycerol-phosphate) alpha-glucosyltransferase: tagE2 (LCABL_10040), tagE3 (LCABL_10050).
D-Alanine + alpha-Glycosylated WTA => (Ala)1 (Glc)1 (GlcNAc)1 (Gro)2 (ManNAc)1 (*)1 (P)2 (PP-Und)1. ATP + D-Alanine + alpha-Glycosylated WTA <=> AMP + Diphosphate + G13180 (R12863, EC 6.1.1.13). Catalysed by D-alanine--poly(phosphoribitol) ligase subunit 1: dltA; membrane protein involved in D-alanine export: dltB; D-alanine transfer protein: dltD; D-alanine--poly(phosphoribitol) ligase subunit 2: dltC.
D-Alanine + beta-Glycosylated WTA => (Ala)1 (Glc)1 (GlcNAc)1 (Gro)1 (ManNAc)1 (Rib-ol)2 (*)1 (P)3 (PP-Und)1. ATP + D-Alanine + beta-Glycosylated WTA <=> AMP + Diphosphate + G13171 (R12867, EC 6.1.1.13). Catalysed by D-alanine--poly(phosphoribitol) ligase subunit 1: dltA; membrane protein involved in D-alanine export: dltB; D-alanine transfer protein: dltD; D-alanine--poly(phosphoribitol) ligase subunit 2: dltC.
D-Alanine + alpha-O-GlcNAcylated WTA => (Ala)1 (GlcNAc)2 (Gro)2 (ManNAc)1 (Rib-ol)1 (*)1 (P)3 (PP-Und)1. ATP + D-Alanine + alpha-O-GlcNAcylated WTA <=> AMP + Diphosphate + G13175 (R12871, EC 6.1.1.13). Catalysed by D-alanine--poly(phosphoribitol) ligase subunit 1: dltA; membrane protein involved in D-alanine export: dltB; D-alanine transfer protein: dltD; D-alanine--poly(phosphoribitol) ligase subunit 2: dltC.
D-Alanine + beta-O-GlcNAcylated WTA => (Ala)1 (GlcNAc)2 (Gro)2 (ManNAc)1 (Rib-ol)1 (*)1 (P)3 (PP-Und)1. ATP + D-Alanine + beta-O-GlcNAcylated WTA <=> AMP + Diphosphate + G13177 (R12873, EC 6.1.1.13). Catalysed by D-alanine--poly(phosphoribitol) ligase subunit 1: dltA; membrane protein involved in D-alanine export: dltB; D-alanine transfer protein: dltD; D-alanine--poly(phosphoribitol) ligase subunit 2: dltC.
D-Alanine + (GlcNAc)2 (Gro)2 (ManNAc)1 (Rib-ol)1 (*)1 (P)3 (PP-Und)1 => (Ala)1 (GlcNAc)2 (Gro)2 (ManNAc)1 (Rib-ol)1 (*)1 (P)3 (PP-Und)1. ATP + D-Alanine + G13178 <=> AMP + Diphosphate + G13179 (R12875, EC 6.1.1.13). Catalysed by D-alanine--poly(phosphoribitol) ligase subunit 1: dltA; membrane protein involved in D-alanine export: dltB; D-alanine transfer protein: dltD; D-alanine--poly(phosphoribitol) ligase subunit 2: dltC.
Phosphatidylglycerol + Glc2-DAG => GroP-Glc2DAG. Phosphatidylglycerol + Glc2-DAG <=> 1,2-Diacyl-sn-glycerol + GroP-Glc2DAG (R12900, EC 2.7.8.20). Catalysed by lipoteichoic acid synthase: yfnI (LCABL_09330), LCABL_12830.
Phosphatidylglycerol + GroP-Glc2DAG => Polyglycerolphosphate lipoteichoic acid. n Phosphatidylglycerol + GroP-Glc2DAG <=> n 1,2-Diacyl-sn-glycerol + Polyglycerolphosphate lipoteichoic acid (R12901). Catalysed by lipoteichoic acid synthase: yfnI, LCABL_12830.
UDP-D-glucose + 1,2-Diacyl-sn-glycerol => alpha-Glc-DAG. UDP-D-glucose + 1,2-Diacyl-sn-glycerol <=> UDP + alpha-Glc-DAG (R12902, EC 2.4.1.337). Catalysed by 1,2-diacylglycerol 3-alpha-glucosyltransferase: rfaG (LCABL_09270).
UDP-D-galactose + alpha-Glc-DAG => GalGlc-DAG. UDP-D-galactose + alpha-Glc-DAG <=> UDP + GalGlc-DAG (R12903, EC 2.4.1.-). Catalysed by 1,2-diacylglycerol-3-alpha-glucose alpha-1,2-galactosyltransferase: rfaG (LCABL_09280).
Phosphatidylglycerol + GroP-Gal-Glc-DAG => Polyglycerolphosphate lipoteichoic acid. n Phosphatidylglycerol + GroP-Gal-Glc-DAG <=> n 1,2-Diacyl-sn-glycerol + Polyglycerolphosphate lipoteichoic acid (R12813). Catalysed by lipoteichoic acid synthase: yfnI, LCABL_12830.

[Other genes on the map]
lytR (LCABL_02460): Transcriptional regulator [K01005; EC 2.7.8.-]
wzr (LCABL_22140): Wzr [K01005; EC 2.7.8.-]
lytR (LCABL_24230): Transcriptional regulator [K01005; EC 2.7.8.-]

The pathway described above: Teichoic acid biosynthesis - Lacticaseibacillus paracasei BL23
KEGG pathway lcb00552
Class: Metabolism > Glycan biosynthesis and metabolism
